Pathway: Lipid and atherosclerosis - Ochotona curzoniae (black-lipped pika)
KEGG pathway ocz05417
Organism: Ochotona curzoniae (black-lipped pika) (Eukaryotes > Animals > Mammals > Lagomorpha)
Derived from the reference map by orthology, which does not show that the pathway is active here.
Class: Human Diseases > Cardiovascular disease

Interactions and regulation (reference wiring, genes placed by orthology):
[Protein]-N(epsilon)-(carboxymethyl)lysine/[Protein]-N(epsilon)-(carboxyethyl)lysine/[Protein]-pyrraline activates OLR1 and AGER.
AGER indirectly activates Hydrogen peroxide/Superoxide.
AGER indirectly activates the complex of RAC1 + NOX1/CYBB + 121157845 [CYBA] + NCF1 + NCF2 + NCF4.
The complex of RAC1 + NOX1/CYBB + 121157845 [CYBA] + NCF1 + NCF2 + NCF4 activates Hydrogen peroxide/Superoxide.
Hydrogen peroxide/Superoxide indirectly activates SRC.
SRC activates RAC1, CDC42 and HRAS/KRAS/NRAS.
SRC indirectly activates JAK2.
JAK2 activates 121166575 [STAT3]/121170050 [STAT3] by phosphorylation.
HRAS/KRAS/NRAS activates MAPK3/MAPK1 and MAPK14 group (MAPK14, MAPK13, MAPK12, MAPK11).
MAPK14 group indirectly activates NFKB1/RELA.
NFKB1/RELA represses expression of NOS3 and BCL2.
NFKB1/RELA activates SELE, SELP, ICAM1, VCAM1, 121169720 [CCL2], CXCL8, MMP1/121154267 [MMP3], FAS, IL1B, IL6 and TNF.
MAPK3/MAPK1 indirectly activates NFKB1/RELA.
CDC42 activates MAP2K4/MAP2K7 and MAP2K6/121167549 [MAP2K3].
MAP2K6/121167549 [MAP2K3] activates MAPK14 group by phosphorylation.
MAP2K4/MAP2K7 activates MAPK9/MAPK10/MAPK8 by phosphorylation.
MAPK9/MAPK10/MAPK8 activates FOS/JUN by phosphorylation.
FOS/JUN induces expression of 121169720 [CCL2], ICAM1 and CXCL8.
RAC1 activates MAP2K4/MAP2K7 and MAP2K6/121167549 [MAP2K3].
OLR1 activates ROCK2.
OLR1 binds ARHGEF1/121147519 [ARHGEF1].
OLR1 indirectly activates MAPK9/MAPK10/MAPK8, PRKCA and the complex of RAC1 + NOX1/CYBB + 121157845 [CYBA] + NCF1 + NCF2 + NCF4.
ARHGEF1/121147519 [ARHGEF1] activates MMP1 and RHOA/121150479 [RHOA].
MMP1 activates RHOA/121150479 [RHOA].
RHOA/121150479 [RHOA] activates ROCK2.
ROCK2 inhibits NOS3 by phosphorylation.
PRKCA indirectly activates POU2F2 group (POU2F2, POU2F3, POU2F1, 121166365 [POU2F]).
POU2F2 group induces expression of OLR1, CD40 and CD40LG.
POU2F2 group represses expression of 121148292 [CYP1A1].
MAPK9/MAPK10/MAPK8 indirectly inhibits SOD2.
PIK3CD group (PIK3CD, PIK3CA, PIK3CB, PIK3R1, PIK3R2, 121154758 [PIK3R1_2_3]) activates Phosphatidylinositol-3,4,5-trisphosphate.
Phosphatidylinositol-3,4,5-trisphosphate activates AKT3/AKT1/AKT2.
AKT3/AKT1/AKT2 activates BCL2L1 and BCL2.
AKT3/AKT1/AKT2 activates NOS3 by phosphorylation.
AKT3/AKT1/AKT2 inhibits BAX and BAD by phosphorylation.
HSPD1 group (HSPD1, HSPA8, HSPA1L, HSPA2, HSPA4, HSP90AA1, HSP90AB1, HSP90B1, 121160191 [HSPA1_6_8], 121160192 [HSPA1_6_8], 121161778 [HSPA1_6_8], 121166758 [HSPA1_6_8], 121166759 [HSPA1_6_8], 121166761 [HSPA1_6_8], 121166762 [HSPA1_6_8]) activates TLR2.
TLR2 activates the complex of MYD88 + TIRAP.
NCF1 indirectly activates Hydrogen peroxide/Superoxide.
121157207 [LBP] binds CD14.
CD14 activates TLR4/121167648 [TLR4].
TLR4/121167648 [TLR4] activates the complex of MYD88 + TIRAP.
LY96 binds TLR4/121167648 [TLR4].
MYD88 activates the complex of IRAK1 + TRAF6 + IRAK4.
TICAM1 activates the complex of TRAF3 + MIB1/MIB2.
The complex of TRAF3 + MIB1/MIB2 activates TANK.
TANK activates TBK1.
TBK1 activates IRF7 and IRF3 by phosphorylation.
IRF7 induces expression of IFNB1/121144969 [IFNA]/121144971 [IFNA].
IRF3 induces expression of IFNB1/121144969 [IFNA]/121144971 [IFNA].
TRAF6 activates the complex of MAP3K7 + TAB1 + TAB2.
MAP3K7 activates CHUK/IKBKB/IKBKG, MAP2K6/121167549 [MAP2K3] and MAP2K4/MAP2K7 by phosphorylation.
CHUK/IKBKB/IKBKG phosphorylates NFKBIA.
NFKB1/RELA induces expression of SELE, SELP, ICAM1, VCAM1, 121169720 [CCL2], CXCL8, MMP1/121154267 [MMP3], FAS, IL1B, IL6 and TNF.
CD36 binds LYN.
LYN activates VAV2/VAV1/VAV3.
VAV2/VAV1/VAV3 activates RAC1.
RAC1 activates the complex of NOX1/CYBB + 121157845 [CYBA] + NCF1 + NCF2 + NCF4.
The complex of PPARG + RXRA/RXRB/RXRG induces expression of CD36 and PPARG.
TLR2 group (TLR2, TLR4, TLR6, 121167648 [TLR4]) activates the complex of MYD88 + TIRAP.
TLR2 group indirectly activates MAPK3/MAPK1.
MAPK3/MAPK1 indirectly activates RAP1A/RAP1B.
RAP1A/RAP1B activates RAC1.
OLR1 indirectly activates the complex of NOX1/CYBB + 121157845 [CYBA] + NCF1 + NCF2 + NCF4.
121157845 [CYBA] activates Hydrogen peroxide/Superoxide.
Hydrogen peroxide/Superoxide indirectly activates NFKB1/RELA.
NFKB1/RELA induces expression of CCL5, IL12A/IL12B, NLRP3, IL18 and OLR1.
MYD88 activates the complex of IRAK1 + TRAF6 + IRAK4.
Calcium cation activates CAMK2B group (CAMK2B, CAMK2D, CAMK2G, CAMK2A).
CAMK2B group indirectly activates Hydrogen peroxide.
TRAF6 activates the complex of MAP3K7 + TAB1 + TAB2.
The complex of MAP3K7 + TAB1 + TAB2 activates CHUK/IKBKB/IKBKG by phosphorylation.
NFKBIA dissociates from NFKB1/RELA.
HSPA5 inhibits ATF6, EIF2AK3 and ERN1.
ERN1 activates TRAF2.
TRAF2 activates MAP3K7, MAP3K5 and XBP1.
MAP3K5 activates MAPK9/MAPK10/MAPK8 by phosphorylation.
MAP3K7 indirectly activates NFKB1/RELA.
EIF2AK3 activates EIF2S1.
EIF2S1 activates ATF4.
ATF4 induces expression of DDIT3/121166984 [DDIT3].
DDIT3/121166984 [DDIT3] induces expression of ERO1A.
ERO1A indirectly activates ITPR1.
NLRP3 binds 121151972 [PYCARD].
121151972 [PYCARD] binds 121153965 [CASP1].
121153965 [CASP1] activates 121153965 [CASP1].
121153965 [CASP1] activates IL1B and IL18.
TNFSF10 activates 121150152 [TNFRSF10A_B].
VLDLR activates PIK3CD group.
Phosphatidylinositol-3,4,5-trisphosphate activates 121151750 [PDPK1]/121167932 [PDPK1] and PLCB2 group (PLCB2, PLCB3, PLCB1, PLCB4, PLCG1).
PLCB2 group activates D-myo-Inositol 1,4,5-trisphosphate.
121151750 [PDPK1]/121167932 [PDPK1] activates AKT3/AKT1/AKT2.
AKT3/AKT1/AKT2 inhibits GSK3B by phosphorylation.
GSK3B inhibits NFATC1/NFATC2/NFATC3 by phosphorylation.
Calcium cation binds CALML3 group (CALML3, CALML5, CALML4, CALM1, CALM3, CALM2).
CALML3 group activates PPP3CA group (PPP3CA, PPP3CC, PPP3CB, PPP3R2, PPP3R1).
PPP3CA group activates NFATC1/NFATC2/NFATC3 by dephosphorylation.
TNF activates TNFRSF1A.
FASLG activates FAS.
OLR1 indirectly inhibits BCL2.
OLR1 indirectly induces expression of BAX.
BCL2 inhibits BAX.
121145814 [CYC]/121147741 [CYC] activates CASP9.
121145814 [CYC]/121147741 [CYC] binds APAF1.
CASP9 activates 121147426 [CASP6]/121147427 [CASP6]/121147428 [CASP6], CASP3 and CASP7.

Genes:
PIK3CD (121161475): phosphatidylinositol 4,5-bisphosphate 3-kinase catalytic subunit delta isoform isoform X1 [K00922; EC 2.7.1.153]
PIK3CA (121171187): phosphatidylinositol 4,5-bisphosphate 3-kinase catalytic subunit alpha isoform isoform X1 [K00922; EC 2.7.1.153]
PIK3CB (121172364): phosphatidylinositol 4,5-bisphosphate 3-kinase catalytic subunit beta isoform [K00922; EC 2.7.1.153]
PLCG1 (121157332): (RefSeq) 1-phosphatidylinositol 4,5-bisphosphate phosphodiesterase gamma-1 isoform X1 [K01116; EC 3.1.4.11]
121153965: uncharacterized protein LOC121153965 [K01370; EC 3.4.22.36]
MMP1 (121154266): matrix metalloproteinase-1 (interstitial collagenase) [K01388; EC 3.4.24.7]
121154267: matrix metalloproteinase-3 (stromelysin 1, progelatinase) [K01394; EC 3.4.24.17]
APAF1 (121156530): apoptotic protease-activating factor [K02084]
BAD (121150199): Bcl-2-antagonist of cell death [K02158]
BAX (121154854): apoptosis regulator BAX [K02159]
BCL2 (121159714): apoptosis regulator Bcl-2 isoform X1 [K02161]
CALML3 (121147970): (RefSeq) calmodulin-like protein 3 [K02183]
CALML5 (121147978): (RefSeq) calmodulin-like protein 5 [K02183]
CALML4 (121149239): (RefSeq) LOW QUALITY PROTEIN: calmodulin-like protein 4 [K02183]
CALM1 (121152907): (RefSeq) calmodulin-1 isoform X1 [K02183]
CALM3 (121154814): (RefSeq) calmodulin-3 [K02183]
CALM2 (121164870): (RefSeq) calmodulin-2 [K02183]
CASP3 (121146714): caspase 3 [K02187; EC 3.4.22.56]
NFKB1 (121146973): nuclear factor NF-kappa-B p105 subunit [K02580]
121154758: phosphatidylinositol 3-kinase regulatory subunit gamma isoform X1 [K02649]
PIK3R1 (121155633): phosphatidylinositol 3-kinase regulatory subunit alpha isoform X1 [K02649]
PIK3R2 (121163290): phosphatidylinositol 3-kinase regulatory subunit beta [K02649]
PRKCA (121162506): (RefSeq) protein kinase C alpha type isoform X1 [K02677; EC 2.7.11.13]
HRAS (121150013): GTPase HRas isoform X1 [K02833]
GSK3B (121171149): glycogen synthase kinase 3 beta [K03083; EC 2.7.11.26]
TNF (121161949): tumor necrosis factor superfamily, member 2 [K03156]
TNFRSF1A (121155443): (RefSeq) tumor necrosis factor receptor superfamily member 1A [K03158]
CD40 (121157288): (RefSeq) tumor necrosis factor receptor superfamily member 5 isoform X1 [K03160]
CD40LG (121169016): (RefSeq) CD40 ligand isoform X1 [K03161]
TRAF2 (121144517): (RefSeq) TNF receptor-associated factor 2 isoform X1 [K03173; EC 2.3.2.27]
TRAF3 (121152844): TNF receptor-associated factor 3 [K03174]
TRAF6 (121156428): (RefSeq) TNF receptor-associated factor 6 [K03175; EC 2.3.2.27]
EIF2S1 (121153026): (RefSeq) eukaryotic translation initiation factor 2 subunit 1 [K03237]
HSPA8 (121154038): (RefSeq) heat shock cognate 71 kDa protein [K03283]
121160191: heat shock 70 kDa protein 1-like isoform X1 [K03283]
121160192: heat shock 70 kDa protein 1-like isoform X1 [K03283]
121161778: heat shock 70 kDa protein 1-like isoform X1 [K03283]
HSPA1L (121161916): (RefSeq) heat shock 70 kDa protein 1-like [K03283]
121166758: heat shock 70 kDa protein 1A-like isoform X1 [K03283]
121166759: heat shock 70 kDa protein 1-like [K03283]
121166761: heat shock 70 kDa protein 1A-like isoform X1 [K03283]
121166762: heat shock 70 kDa protein 1 isoform X1 [K03283]
HSPD1 (121150755): (RefSeq) 60 kDa heat shock protein, mitochondrial isoform X1 [K04077; EC 5.6.1.7]
HSP90AA1 (121152850): (RefSeq) heat shock protein HSP 90-alpha [K04079]
HSP90AB1 (121158615): (RefSeq) heat shock protein HSP 90-beta [K04079]
PPP3CA (121147031): serine/threonine-protein phosphatase 2B catalytic subunit [K04348; EC 3.1.3.16]
PPP3CC (121150397): serine/threonine-protein phosphatase 2B catalytic subunit [K04348; EC 3.1.3.16]
PPP3CB (121153410): serine/threonine-protein phosphatase 2B catalytic subunit [K04348; EC 3.1.3.16]
RAP1A (121168506): Ras-related protein Rap-1A [K04353]
MAPK3 (121151568): (RefSeq) mitogen-activated protein kinase 3 [K04371; EC 2.7.11.24]
MAPK1 (121171962): (RefSeq) mitogen-activated protein kinase 1 isoform X1 [K04371; EC 2.7.11.24]
ATF4 (121160460): cyclic AMP-dependent transcription factor ATF-4 [K04374]
FOS (121152957): (RefSeq) proto-oncogene c-Fos isoform X1 [K04379]
FASLG (121159285): (RefSeq) tumor necrosis factor ligand superfamily member 6 [K04389]
FAS (121153305): (RefSeq) tumor necrosis factor receptor superfamily member 6 isoform X1 [K04390]
CD14 (121151191): (RefSeq) monocyte differentiation antigen CD14 [K04391]
RAC1 (121162778): (RefSeq) ras-related C3 botulinum toxin substrate 1 isoform X1 [K04392]
CDC42 (121156011): (RefSeq) cell division control protein 42 homolog isoform X1 [K04393]
121147426: caspase-6-like [K04396; EC 3.4.22.59]
121147427: caspase-6-like [K04396; EC 3.4.22.59]
121147428: caspase-6 isoform X1 [K04396; EC 3.4.22.59]
CASP7 (121164368): caspase 7 [K04397; EC 3.4.22.60]
CASP9 (121161516): caspase 9 [K04399; EC 3.4.22.62]
TAB1 (121160401): TAK1-binding protein 1 [K04403]
TAB2 (121146036): TAK1-binding protein 2 [K04404]
MAP3K5 (121146116): mitogen-activated protein kinase kinase kinase 5 [K04426; EC 2.7.11.25]
MAP3K7 (121158767): mitogen-activated protein kinase kinase kinase 7 [K04427; EC 2.7.11.25]
MAP2K4 (121170465): mitogen-activated protein kinase kinase 4 [K04430; EC 2.7.12.2]
MAP2K7 (121163121): mitogen-activated protein kinase kinase 7 [K04431; EC 2.7.12.2]
121167549: dual specificity mitogen-activated protein kinase kinase 3-like isoform X1 [K04432; EC 2.7.12.2]
MAP2K6 (121162521): mitogen-activated protein kinase kinase 6 [K04433; EC 2.7.12.2]
MAPK9 (121145550): mitogen-activated protein kinase 8/9/10 (c-Jun N-terminal kinase) [K04440; EC 2.7.11.24]
MAPK10 (121147366): mitogen-activated protein kinase 8/9/10 (c-Jun N-terminal kinase) [K04440; EC 2.7.11.24]
MAPK8 (121149874): mitogen-activated protein kinase 8/9/10 (c-Jun N-terminal kinase) [K04440; EC 2.7.11.24]
MAPK14 (121158520): p38 MAP kinase [K04441; EC 2.7.11.24]
MAPK13 (121158521): p38 MAP kinase [K04441; EC 2.7.11.24]
MAPK12 (121163917): p38 MAP kinase [K04441; EC 2.7.11.24]
MAPK11 (121163930): p38 MAP kinase [K04441; EC 2.7.11.24]
NFATC1 (121159741): nuclear factor of activated T-cells, cytoplasmic 1 [K04446]
JAK2 (121162070): tyrosine-protein kinase JAK2 [K04447; EC 2.7.10.2]
JUN (121155248): transcription factor AP-1 [K04448]
TP53 (121169772): tumor protein p53 [K04451]
DDIT3 (121158440): DNA damage-inducible transcript 3 [K04452]
121166984: DNA damage-inducible transcript 3 [K04452]
AKT3 (121148020): RAC-gamma serine/threonine-protein kinase [K04456; EC 2.7.11.1]
AKT1 (121152823): RAC-alpha serine/threonine-protein kinase isoform X1 [K04456; EC 2.7.11.1]
AKT2 (121153647): RAC-beta serine/threonine-protein kinase isoform X1 [K04456; EC 2.7.11.1]
CHUK (121164243): inhibitor of nuclear factor kappa-B kinase subunit alpha [K04467; EC 2.7.11.10]
121150479: transforming protein RhoA-like isoform X1 [K04513]
RHOA (121165704): (RefSeq) transforming protein RhoA isoform X1 [K04513]
CAMK2B (121145899): calcium/calmodulin-dependent protein kinase (CaM kinase) II [K04515; EC 2.7.11.17]
CAMK2D (121147449): calcium/calmodulin-dependent protein kinase (CaM kinase) II [K04515; EC 2.7.11.17]
CAMK2G (121153418): calcium/calmodulin-dependent protein kinase (CaM kinase) II [K04515; EC 2.7.11.17]
CAMK2A (121154125): calcium/calmodulin-dependent protein kinase (CaM kinase) II [K04515; EC 2.7.11.17]
IL1B (121165081): interleukin 1 beta [K04519]
SOD2 (121146031): superoxide dismutase, Fe-Mn family [K04564; EC 1.15.1.1]
BCL2L1 (121157425): bcl-2-like protein 1 [K04570]
121166575: signal transducer and activator of transcription 3 [K04692]
121170050: signal transducer and activator of transcription 3 [K04692]
TNFSF10 (121171212): (RefSeq) tumor necrosis factor ligand superfamily member 10 isoform X1 [K04721]
121150152: tumor necrosis factor receptor superfamily member 10A-like [K04722]
BID (121152476): BH3 interacting domain death agonist [K04726]
MYD88 (121145767): myeloid differentiation primary response protein MyD88 [K04729]
IRAK1 (121152508): interleukin-1 receptor-associated kinase 1 [K04730; EC 2.7.11.1]
IRAK4 (121155507): interleukin-1 receptor-associated kinase 4 [K04733; EC 2.7.11.1]
NFKBIA (121148989): (RefSeq) NF-kappa-B inhibitor alpha [K04734]
RELA (121150118): transcription factor p65 [K04735]
ITPR1 (121166067): inositol 1,4,5-triphosphate receptor type 1 [K04958]
121157207: lipopolysaccharide-binding protein-like [K05399]
LY96 (121165545): lymphocyte antigen 96 [K05400]
TIRAP (121164549): toll-interleukin 1 receptor (TIR) domain-containing adaptor protein [K05403]
IL6 (121145860): interleukin-6 [K05405]
IL12A (121152714): interleukin-12 subunit alpha [K05406]
TBK1 (121157959): (RefSeq) serine/threonine-protein kinase TBK1 isoform X1 [K05410; EC 2.7.11.10]
IRF3 (121154889): (RefSeq) interferon regulatory factor 3 [K05411]
121144969: interferon alpha [K05414]
121144971: interferon alpha [K05414]
IFNB1 (121144972): interferon beta [K05415]
IL12B (121153321): interleukin-12 subunit beta [K05425]
IL18 (121154117): interleukin 18 [K05482]
NFE2L2 (121150685): nuclear factor erythroid 2-related factor 2 [K05638]
ABCA1 (121145034): ATP-binding cassette, subfamily A (ABC1), member 1 [K05641]
ABCG1 (121160671): ATP-binding cassette, subfamily G (WHITE), member 1 [K05679]
SRC (121157350): (RefSeq) proto-oncogene tyrosine-protein kinase Src isoform X1 [K05704; EC 2.7.10.2]
VAV2 (121144814): guanine nucleotide exchange factor VAV [K05730]
VAV1 (121163283): guanine nucleotide exchange factor VAV [K05730]
VAV3 (121168504): guanine nucleotide exchange factor VAV [K05730]
TICAM1 (121163251): toll-like receptor adapter molecule 1 [K05842]
LYN (121151267): (RefSeq) tyrosine-protein kinase Lyn isoform X1 [K05854; EC 2.7.10.2]
PLCB2 (121148559): (RefSeq) 1-phosphatidylinositol 4,5-bisphosphate phosphodiesterase beta-2 isoform X1 [K05858; EC 3.1.4.11]
PLCB3 (121150217): (RefSeq) 1-phosphatidylinositol 4,5-bisphosphate phosphodiesterase beta-3 isoform X1 [K05858; EC 3.1.4.11]
PLCB1 (121157016): (RefSeq) 1-phosphatidylinositol 4,5-bisphosphate phosphodiesterase beta-1 isoform X1 [K05858; EC 3.1.4.11]
PLCB4 (121157174): (RefSeq) 1-phosphatidylinositol 4,5-bisphosphate phosphodiesterase beta-4 isoform X1 [K05858; EC 3.1.4.11]
CD36 (121150311): (RefSeq) platelet glycoprotein 4 [K06259]
PPP3R2 (121144908): serine/threonine-protein phosphatase 2B regulatory subunit [K06268]
PPP3R1 (121164911): serine/threonine-protein phosphatase 2B regulatory subunit [K06268]
121151750: 3-phosphoinositide-dependent protein kinase 1 [K06276; EC 2.7.11.1]
121167932: 3-phosphoinositide-dependent protein kinase 1 isoform X1 [K06276; EC 2.7.11.1]
ICAM1 (121160459): (RefSeq) intercellular adhesion molecule 1 isoform X1 [K06490]
SELE (121160749): (RefSeq) LOW QUALITY PROTEIN: E-selectin [K06494]
SELP (121160757): P-selectin isoform X1 [K06496]
VCAM1 (121168435): (RefSeq) vascular cell adhesion protein 1 isoform X1 [K06527]
IKBKB (121165528): inhibitor of nuclear factor kappa-B kinase subunit beta [K07209; EC 2.7.11.10]
IKBKG (121152523): inhibitor of nuclear factor kappa-B kinase subunit gamma [K07210]
121148292: cytochrome P450 family 1 subfamily A1 [K07408; EC 1.14.14.1]
KRAS (121161136): (RefSeq) GTPase KRas isoform X1 [K07827]
NRAS (121168598): (RefSeq) GTPase NRas [K07828]
RAP1B (121157703): (RefSeq) ras-related protein Rap-1b [K07836]
NOX1 (121169197): (RefSeq) NADPH oxidase 1 isoform X1 [K08008]
121157845: cytochrome b-245 light chain isoform X1 [K08009]
NCF2 (121159899): (RefSeq) neutrophil cytosol factor 2 isoform X1 [K08010]
NCF1 (121151432): (RefSeq) neutrophil cytosol factor 1 isoform X1 [K08011]
NCF4 (121159968): (RefSeq) neutrophil cytosol factor 4 isoform X1 [K08012]
RXRA (121144820): retinoid X receptor alpha [K08524]
RXRB (121158474): retinoid X receptor beta [K08525]
RXRG (121171499): retinoid X receptor gamma [K08526]
PPARG (121166115): peroxisome proliferator-activated receptor gamma [K08530]
121145814: cytochrome c, somatic [K08738]
121147741: cytochrome c-like [K08738]
APOA1 (121154311): (RefSeq) apolipoprotein A-I [K08757]
APOA4 (121154309): apolipoprotein A-IV [K08760]
OLR1 (121155422): (RefSeq) oxidized low-density lipoprotein receptor 1 isoform X1 [K08763]
ERN1 (121162487): serine/threonine-protein kinase/endoribonuclease IRE1 [K08852; EC 2.7.11.1, 3.1.26.-]
EIF2AK3 (121165104): eukaryotic translation initiation factor 2-alpha kinase 3 [K08860; EC 2.7.11.1]
XBP1 (121171920): (RefSeq) LOW QUALITY PROTEIN: X-box-binding protein 1 [K09027]
ATF6 (121171535): cyclic AMP-dependent transcription factor ATF-6 alpha [K09054]
POU2F2 (121153607): POU domain transcription factor, class 2 [K09364]
POU2F3 (121154251): POU domain transcription factor, class 2 [K09364]
121166365: POU domain transcription factor, class 2 [K09364]
POU2F1 (121171648): POU domain transcription factor, class 2 [K09364]
IRF7 (121150038): interferon regulatory factor 7 [K09447]
HSP90B1 (121159443): (RefSeq) endoplasmin [K09487]
HSPA4 (121150613): heat shock 70kDa protein 4 [K09489]
HSPA5 (121172470): (RefSeq) endoplasmic reticulum chaperone BiP [K09490; EC 5.6.1.10]
CXCL8 (121147030): interleukin 8 [K10030]
TLR2 (121146964): (RefSeq) toll-like receptor 2 isoform X1 [K10159]
TLR4 (121144779): (RefSeq) toll-like receptor 4 isoform X1 [K10160]
121167648: toll-like receptor 4 isoform X1 [K10160]
TLR6 (121146708): (RefSeq) toll-like receptor 6 [K10169]
MIB1 (121159609): E3 ubiquitin-protein ligase mind-bomb [K10645; EC 2.3.2.27]
MIB2 (121161422): E3 ubiquitin-protein ligase mind-bomb [K10645; EC 2.3.2.27]
ERO1A (121148544): ERO1-like protein alpha [K10950; EC 1.8.4.-]
121147519: rho guanine nucleotide exchange factor 1-like [K12330]
ARHGEF1 (121153571): (RefSeq) rho guanine nucleotide exchange factor 1 isoform X1 [K12330]
LDLR (121160481): (RefSeq) low-density lipoprotein receptor [K12473]
CCL5 (121170432): C-C motif chemokine 5 [K12499]
TANK (121150621): TRAF family member-associated NF-kappa-B activator [K12650]
121151972: apoptosis-associated speck-like protein containing a CARD [K12799]
NLRP3 (121151743): (RefSeq) NACHT, LRR and PYD domains-containing protein 3 [K12800]
NOS3 (121170732): nitric-oxide synthase, endothelial [K13242; EC 1.14.13.39]
APOB (121164599): (RefSeq) LOW QUALITY PROTEIN: apolipoprotein B-100 [K14462]
121169720: C-C motif chemokine 2 [K14624]
NFATC2 (121157257): nuclear factor of activated T-cells, cytoplasmic 2 [K17332]
NFATC3 (121157977): nuclear factor of activated T-cells, cytoplasmic 3 [K17333]
ROCK2 (121164685): Rho-associated protein kinase 2 [K17388; EC 2.7.11.39]
AGER (121161796): receptor for advanced glycosylation end products [K19722]
VLDLR (121162080): (RefSeq) very low-density lipoprotein receptor isoform X1 [K20053]
CYBB (121169409): cytochrome b-245 heavy chain [K21421; EC 1.-.-.-]
HSPA2 (121153045): (RefSeq) heat shock-related 70 kDa protein 2 isoform X1 [K26598]
